Cobalamin transport and metabolism - Pseudomonas hamedanensis
KEGG pathway phv04980
Organism: Pseudomonas hamedanensis (Prokaryotes > Bacteria > other Gammaproteobacteria > Pseudomonas)
Projected from a reference pathway through KEGG orthologs, so not all of it need apply to this organism.
Only part of this genome's gene assignments is listed here.
Class: Organismal Systems > Digestive system

## Interactions and regulation (reference wiring, genes placed by orthology)
- Key: -> activation, -| inhibition, => induced expression, =| repressed expression, --- binding, -+- dissociation, ..> indirect effect, -/- lost interaction, ... state change.
- HU739_022790 [MMAB] -> Cob(II)alamin (binding/association)

## Genes
- metH (HU739_003025): methionine synthase [K00548; EC 2.1.1.13]
- HU739_022790: cob(I)yrinic acid a,c-diamide adenosyltransferase [K00798; EC 2.5.1.17]
